# Biotin Metabolism (SMP0378824)

Organism: Fusobacterium periodonticum 1_1_41FAA
Category: Metabolite Pathway / Metabolic
Propagated by homology from SMP0000785

## Description
Biotin (vitamin H or vitamin B7) is the essential cofactor of biotin-dependent carboxylases, such as pyruvate carboxylase and acetyl-CoA carboxylase. In E. coli and many organisms, pimelate thioester is derived from malonyl-ACP. The pathway starts with a malonyl-[acp] interacting with S-adenosylmethionine through a biotin synthesis protein BioC resulting in an S-adenosylhomocysteine and a malonyl-[acp] methyl ester. The latter compound is then involved in the synthesis of a 3-ketoglutaryl-[acp] methyl ester through a 3-oxoacyl-[acyl-carrier-protein] synthase. The compound 3-ketoglutaryl-[acp] methyl ester is reduced by a NADPH-mediated 3-oxoacyl-[acyl-carrier-protein] reductase resulting in a 3R-hydroxyglutaryl-[acp] methyl ester. It is then dehydrated through a (3R)-hydroxymyristoyl-[acp] dehydratase producing an enoylglutaryl-[acp] methyl ester. enoylglutaryl-[acp] methyl ester is then reduced through an NADPH mediated enoyl-acp-reductase [NADH] resulting in a glutaryl-[acp] methyl ester. Continuing, glutaryl-[acp] methyl ester interacts with a malonyl-[acp] through a 3-oxoacyl-[acp] synthase 2 resulting in a 3-ketopimeloyl [acp] methyl ester then is further reduced through an NADPH 3-oxoacyl [acp] reductase producing a 3-hydroxypimeloyl-[acp] methyl ester and then dehydrated by (3R)-hydroxymyristoyl-[acp] dehydratase to produce an enoylpimeloyl-[acp] methyl ester. The product is then reduced by an NADPH-dependent enoyl-[acp]reductase resulting in a pimeloyl-[acp] methyl ester. Reacting with water through a carboxylesterase, pimeloyl-[acp] methyl ester is converted into a pimeloyl-[acp] and a methanol. The pimeloyl-acp reacts with L-alanine through an 8-amino-7-oxononanoate synthase resulting in 8-amino-7-oxononanoate which in turn reacts with S-adenosylmethionine through a 7,8-diaminonanoate transaminase resulting in an S-adenosyl-4-methylthio-2-oxobutanoate and 7,8-diaminononanoate. The latter compound is then dephosphorylated through a dethiobiotin synthetase resulting in a dethiobiotin. This compound interacts with a sulfurated[sulfur carrier), a hydrogen ion, and an S-adenosylmethionine through a biotin synthase to produce biotin and releasing L-methionine and a 5-deoxyadenosine. Finally, biotin is then metabolized by a bifunctional protein resulting in pyrophosphate and biotinyl-5-AMP which in turn reacts with the same protein (bifunctional protein birA resulting in a biotin carboxyl carrying protein. This product then enters fatty acid biosynthesis.

## Reactions among these elements
1. 3-Ketopimeloyl-[acp] methyl ester + NADPH + Hydrogen Ion => NADP + 3-Hydroxypimeloyl-[acp] methyl ester ; catalysed by 3-oxoacyl-[acyl-carrier-protein] reductase
2. 3-Ketoglutaryl-[acp] methyl ester  + NADPH + Hydrogen Ion => NADP + a 3R-hydroxyglutaryl-[acp] methyl ester; catalysed by 3-oxoacyl-[acyl-carrier-protein] reductase
3. a pimeloyl-[acp] + L-Alanine => Carbon dioxide + a holo-[acyl-carrier protein] + 8-amino-7-oxononanoic acid; catalysed by 8-amino-7-oxononanoate synthase
4. Dethiobiotin + 2 S-Adenosylmethionine + 2 Hydrogen Ion + a sulfurated [sulfur carrier] => Biotin + 2 L-Methionine + 2 5'-Deoxyadenosine; catalysed by biotin synthase

## Proteins
Malonyl-[acyl-carrier protein] O-methyltransferase; 3-oxoacyl-[acyl-carrier-protein] synthase 2; 3-oxoacyl-[acyl-carrier-protein] reductase; 3-hydroxyacyl-[acyl-carrier-protein] dehydratase FabZ; 8-amino-7-oxononanoate synthase; Adenosylmethionine-8-amino-7-oxononanoate aminotransferase; ATP-dependent dethiobiotin synthetase BioD; Biotin synthase

## Genes in the diagram
HMPREF0400_01047, HMPREF0400_00335, HMPREF0400_00014, HMPREF0400_00004, fabZ, HMPREF0400_00435, HMPREF0400_00337, bioA, bioD, bioB

## Compounds and other labels in the diagram
3-Hydroxypimeloyl-[acp] methyl ester ; 3-Ketoglutaryl-[acp] methyl ester ; 3-Ketopimeloyl-[acp] methyl ester; 5'-Deoxyadenosine; 7,8-Diaminononanoate; 8-amino-7-oxononanoic acid; a 3R-hydroxyglutaryl-[acp] methyl ester; Adenosine diphosphate; Adenosine monophosphate; Adenosine triphosphate; a holo-[acyl-carrier protein]; a malonyl-[acp]; a malonyl-[acp] methyl ester; an enoylpimeloyl-[acp] methyl ester; a pimeloyl-[acp]; a pimeloyl-[acp] methyl ester; Apo-[carboxylase]; a sulfurated [sulfur carrier]; Biotin; Biotin-Carboxyl Carrying Protein; Biotinyl-5'-AMP; Carbon dioxide; Dethiobiotin; diphosphate; Enoylglutaryl-[acp] methyl ester ; Fatty acid; Glutaryl-[acp] methyl ester ; Hydrogen Ion; L-Alanine; L-Methionine; Methanol; NADP; NADPH; Phosphate; S-Adenosyl-4-methylthio-2-oxobutanoate; S-Adenosylhomocysteine; S-Adenosylmethionine; Water